Organism: Oryza sativa ssp. indica
Source: MapMan bin assignment (PLAZA 5.0)

Methyl-tetrahydrofolate-dependent synthase (2):
OsR498G1222138500.01, OsR498G1222139100.01

MapMan bin: Amino acid metabolism > biosynthesis > aspartate family > aspartate-derived amino acids > methionine > L-homocysteine S-methyltransferase activities
Identifier: 4.1.2.2.6.2
Parent bin: Amino acid metabolism > biosynthesis > aspartate family > aspartate-derived amino acids > methionine
Child terms with annotated genes: Amino acid metabolism > biosynthesis > aspartate family > aspartate-derived amino acids > methionine > L-homocysteine S-methyltransferase activities > methyl-tetrahydrofolate-dependent methionine synthase (2)
